AGORA2 Oligella urethralis DSM 7531: Inositol phosphate metabolism
Organism: Oligella urethralis DSM 7531
3 reactions and 2 genes.
Reactions are grouped by the subsystem they have in other AGORA2 strains.

1. Myo-Inositol 1-Phosphatase, EC 3.1.3.25
   H2O + 1D-myo-inositol 1-phosphate(2-) => myo-inositol + phosphate  (cytoplasm)
   Genes: A3GA_RS0104745 or A3GA_RS0106355
   Rhea 27673; KEGG R01185; MetaNetX MNXR101570

2. Myo-Inositol 3-Phosphatase, EC 3.1.3.25
   H2O + 1D-myo-inositol 3-phosphate(2-) => myo-inositol + phosphate  (cytoplasm)
   Genes: A3GA_RS0104745 or A3GA_RS0106355
   Rhea 30742; KEGG R01187; MetaNetX MNXR101574

3. Myo-Inositol 4-Phosphatase, EC 3.1.3.25
   H2O + 1D-myo-inositol 4-phosphate(2-) => myo-inositol + phosphate  (cytoplasm)
   Genes: A3GA_RS0106355 or A3GA_RS0104745
   Rhea 30738; KEGG R01186; MetaNetX MNXR101579